Pentose and glucuronate interconversion in Vibrio astriarenae

Class: Carbohydrate metabolism. Proteins placed by automatic annotation (unreviewed entries).

Member: glucuronate isomerase (EC 5.3.1.12). Genes: uxaC (GT360_17905, A0A7Z2T6R2), uxaC (GT360_21540, A0A7Z2YG02)
  aldehydo-D-galacturonate = keto-D-tagaturonate [RHEA:27702]
  D-glucuronate = D-fructuronate [RHEA:13049]
